AMP biosynthesis via de novo pathway in Actinomadura logoneensis

Class: Purine metabolism. Proteins placed by automatic annotation (unreviewed entries).

Sub-pathway: AMP from IMP
Step 1 of 2: adenylosuccinate synthase (EC 6.3.4.4). Genes: purA (DZF91_31995, A0A372JC70), purA (DZF91_13210, A0A372JMC5)
  IMP + L-aspartate + GTP = N(6)-(1,2-dicarboxyethyl)-AMP + GDP + phosphate + 2 H(+) [RHEA:15753]
Step 2 of 2: adenylosuccinate lyase (EC 4.3.2.2). Genes: DZF91_15340 (A0A372JL59)
  (2S)-2-[5-amino-1-(5-phospho-beta-D-ribosyl)imidazole-4-carboxamido]succinate = 5-amino-1-(5-phospho-beta-D-ribosyl)imidazole-4-carboxamide + fumarate [RHEA:23920]
  N(6)-(1,2-dicarboxyethyl)-AMP = fumarate + AMP [RHEA:16853]
